Pathway: Glycerolipid metabolism - Pseudomonas xanthosomatis
KEGG pathway pxa00561
Organism: Pseudomonas xanthosomatis (Prokaryotes > Bacteria > other Gammaproteobacteria > Pseudomonas)
Derived from the reference map by orthology, which does not show that the pathway is active here.
Class: Metabolism > Lipid metabolism

Acylglycerol degradation (module M00098, partly present):
(1) Triacylglycerol => 1,2-Diacyl-sn-glycerol. Triacylglycerol + H2O <=> 1,2-Diacyl-sn-glycerol + Fatty acid (R02250, EC 3.1.1.3). Catalysed by triacylglycerol lipase: KSS93_04815.
(2) 1,2-Diacyl-sn-glycerol => 1-Acylglycerol. 1,2-Diacyl-sn-glycerol + H2O <=> 1-Acylglycerol + Fatty acid (R02687, EC 3.1.1.3). Catalysed by triacylglycerol lipase: KSS93_04815.
(3) 1-Acylglycerol => Glycerol. Reaction R01351. No gene is listed for this step.

Further reactions:
- sn-Glycerol 3-phosphate => 1-Acyl-sn-glycerol 3-phosphate. sn-Glycerol 3-phosphate + Acyl-CoA <=> 1-Acyl-sn-glycerol 3-phosphate + CoA (R00851, EC 2.3.1.15). Catalysed by glycerol-3-phosphate O-acyltransferase: plsB (KSS93_23590).
- 1-Acyl-sn-glycerol 3-phosphate => Phosphatidate. Phosphatidate + CoA <=> 1-Acyl-sn-glycerol 3-phosphate + Acyl-CoA (R02241, EC 2.3.1.51). Catalysed by 1-acyl-sn-glycerol-3-phosphate acyltransferase: KSS93_10710, KSS93_01895.
- Glycerol => sn-Glycerol 3-phosphate. ATP + Glycerol <=> ADP + sn-Glycerol 3-phosphate (R00847, EC 2.7.1.30). Catalysed by glycerol kinase: glpK (KSS93_09050).
- Acyl phosphate + sn-Glycerol 3-phosphate => 1-Acyl-sn-glycerol 3-phosphate. Acyl phosphate + sn-Glycerol 3-phosphate <=> 1-Acyl-sn-glycerol 3-phosphate + Orthophosphate (R12241, EC 2.3.1.275). Catalysed by acyl phosphate:glycerol-3-phosphate acyltransferase: plsY (KSS93_05375).
- 1,2-Diacyl-sn-glycerol => Phosphatidate. ATP + 1,2-Diacyl-sn-glycerol <=> ADP + Phosphatidate (R02240, EC 2.7.1.107). Catalysed by diacylglycerol kinase (ATP): KSS93_23185.
- D-Glycerate => 2-Phospho-D-glycerate. D-Glycerate + ATP <=> 2-Phospho-D-glycerate + ADP (R08572, EC 2.7.1.165). Catalysed by glycerate 2-kinase: KSS93_17380; glycerate 2-kinase: KSS93_21395.
- Glycerol <=> D-Glyceraldehyde. Glycerol + NADP+ <=> D-Glyceraldehyde + NADPH + H+ (R01041, EC 1.1.1.2). Catalysed by alcohol dehydrogenase (NADP+): KSS93_14435.
- Acyl-[acyl-carrier protein] => Acyl phosphate. Acyl-[acyl-carrier protein] + Orthophosphate <=> Acyl phosphate + Acyl-carrier protein (R12240, EC 2.3.1.274). Catalysed by phosphate acyltransferase: plsX (KSS93_11135).
